Exchange/demand reaction in Facklamia hominis ACS 120 V Sch10
Subsystem of AGORA2 Facklamia hominis ACS 120 V Sch10, a genome-scale metabolic model of Facklamia hominis ACS 120 V Sch10, version 2.01. It holds 128 reactions and 116 genes.

reaction | equation | compartment | EC | gene rule | PMID
Demand for ATP, Cytosolic | ATP + H2O => ADP + H+ + phosphate | cytosol | - | - | -
DNA replication | => DNA replication | cytosol | - | (HMPREF9260_RS06245 or HMPREF9260_RS07885 or HMPREF9260_RS06250) and HMPREF9260_RS08625 and HMPREF9260_RS00805 and HMPREF9260_RS01100 and HMPREF9260_RS01215 and HMPREF9260_RS04210 and HMPREF9260_RS00885 and (HMPREF9260_RS01890 or HMPREF9260_RS01055) and HMPREF9260_RS01695 and HMPREF9260_RS04205 and HMPREF9260_RS01095 and HMPREF9260_RS07890 and HMPREF9260_RS01700 and HMPREF9260_RS01135 and (HMPREF9260_RS06825 or HMPREF9260_RS03905) and HMPREF9260_RS07870 and HMPREF9260_RS01740 and HMPREF9260_RS00985 and HMPREF9260_RS07865 and HMPREF9260_RS08600 and (HMPREF9260_RS03330 or HMPREF9260_RS07900 or HMPREF9260_RS07580) | -
Protein biosynthesis | => Protein biosynthesis | cytosol | - | HMPREF9260_RS02005 and HMPREF9260_RS00495 and HMPREF9260_RS07345 and HMPREF9260_RS04195 and HMPREF9260_RS07370 and HMPREF9260_RS02440 and (HMPREF9260_RS07785 or HMPREF9260_RS02185) and HMPREF9260_RS07430 and HMPREF9260_RS03975 and HMPREF9260_RS00925 and HMPREF9260_RS07555 and HMPREF9260_RS02390 and HMPREF9260_RS07915 and HMPREF9260_RS07480 and HMPREF9260_RS07350 and HMPREF9260_RS07365 and HMPREF9260_RS03740 and HMPREF9260_RS07355 and HMPREF9260_RS02305 and HMPREF9260_RS08365 and HMPREF9260_RS07895 and HMPREF9260_RS03895 and HMPREF9260_RS07335 and HMPREF9260_RS04185 and HMPREF9260_RS07340 and HMPREF9260_RS00810 and HMPREF9260_RS07295 and HMPREF9260_RS01170 and HMPREF9260_RS07310 and HMPREF9260_RS07410 and HMPREF9260_RS07405 and HMPREF9260_RS07305 and HMPREF9260_RS00125 and HMPREF9260_RS02345 and HMPREF9260_RS07395 and HMPREF9260_RS03860 and HMPREF9260_RS08800 and HMPREF9260_RS07470 and HMPREF9260_RS04755 and HMPREF9260_RS02435 and HMPREF9260_RS07390 and HMPREF9260_RS07380 and HMPREF9260_RS00645 and HMPREF9260_RS07755 and HMPREF9260_RS08360 and HMPREF9260_RS07420 and HMPREF9260_RS07475 and HMPREF9260_RS07360 and HMPREF9260_RS07425 and HMPREF9260_RS02670 and HMPREF9260_RS02080 and HMPREF9260_RS07975 and HMPREF9260_RS01995 and HMPREF9260_RS07765 and HMPREF9260_RS07400 and HMPREF9260_RS08080 and HMPREF9260_RS02040 and HMPREF9260_RS07415 and HMPREF9260_RS00890 and HMPREF9260_RS07435 and HMPREF9260_RS07860 and HMPREF9260_RS01985 and HMPREF9260_RS07385 and HMPREF9260_RS07495 and HMPREF9260_RS07760 and HMPREF9260_RS07315 and HMPREF9260_RS02675 and HMPREF9260_RS01925 and HMPREF9260_RS00850 and HMPREF9260_RS04190 and HMPREF9260_RS07375 and HMPREF9260_RS07905 and HMPREF9260_RS03855 and HMPREF9260_RS02100 and HMPREF9260_RS02310 and HMPREF9260_RS07545 | -
RNA transcription | => RNA transcription | cytosol | - | HMPREF9260_RS01155 and HMPREF9260_RS04760 and HMPREF9260_RS02085 and HMPREF9260_RS07300 and HMPREF9260_RS08230 and HMPREF9260_RS01880 and HMPREF9260_RS07720 and HMPREF9260_RS07725 and HMPREF9260_RS01220 and HMPREF9260_RS08235 and HMPREF9260_RS00980 and HMPREF9260_RS07855 | -
Boundary reactions, cytosol, leaves the system: 4-Hydroxy-benzyl alcohol; KDO(2)-lipid IV(A) with laurate; teichuronic acid (GlcA + GalNac, 45 repeating unit).
Boundary reactions, cytosol, both ways: 4,5-dihydroxy-2,3-pentanedione; Produced biomass; Peptidoglycan polymer (n-1 subunits).
Boundary reactions, extracellular space, both ways: 1,2-Diacyl-sn-glycerol (dioctadecanoyl, n-C18:0); meso-2,6-Diaminoheptanedioate; 4-hydroxybenzoate; L-cysteate(1-); Acetate; N-acetyl-D-glucosamine; Adenosylcobalamin; S-Adenosyl-L-homocysteine; L-alanine; L-alanyl-L-aspartate; L-alanyl-L-glutamine; L-alanyl-L-glutamate; L-alanylglycine; L-alanyl-L-histidine; L-alanyl-L-leucine; L-alanyl-L-threonine; Allantoin; S-Adenosyl-L-methionine; L-arabinose; Arbutin; L-arginine; L-aspartate; Biotin; butanesulfonate; calcium(2+); Cob(I)alamin; Cob(II)alamin; Cadmium; cellobiose; L-cysteinylglycine; chorismate; Chloride; Carbon dioxide; Co2+; chromate; cytosine; Cu2+; ethanesulfonate; Fe3+; Folate; Formate; D-Fructose; D-Galactose; galactitol; D-Glucosamine; D-glucose; L-glutamate; Glycine; Glycyl-L-asparagine; Glycyl-L-aspartate; Glycerol; Glycerol 3-phosphate; Gly-Cys; Glycyl-L-glutamine; Glycyl-L-glutamate; Glycylleucine; Glycyl-L-methionine; Glycylphenylalanine; Glycylproline; Glycyl-L-tyrosine; proton; Water; hexanesulfonate; Hg2+; L-histidine; Hypoxanthine; L-isoleucine; Isethionic acid; potassium; L-leucine; L-lysine; Maltose; Maltohexaose; maltotriose; D-Mannose; mannotriose (beta-1,4); D-Methionine; L-methionine; L-methionyl-L-alanine; L-methionine-R-sulfoxide; L-Methionine Sulfoxide; magnesium; Mn2+; D-Mannitol; 3-(n-Morpholino)Propanesulfonic Acid; methanesulfonate; Sodium; Nicotinate; Ammonium; Nitrate; O2; Ornithine; Lead; L-phenylalanine; Protoheme; hydrogenphosphate; (R)-Pantothenate; Phosphonate; Putrescine; Riboflavin; Salicin; D-glucitol; Siroheme; sulfate; Spermidine; Succinate; Sucrose; sulfoacetate; Taurine; Thiamin; L-threonine; Trehalose; L-tryptophan; L-tyrosine; uracil; L-valine; Xanthine; Zinc.

Genes: HMPREF9260_RS06245, HMPREF9260_RS07885, HMPREF9260_RS06250, HMPREF9260_RS08625, HMPREF9260_RS00805, HMPREF9260_RS01100, HMPREF9260_RS01215, HMPREF9260_RS04210, HMPREF9260_RS00885, HMPREF9260_RS01890, HMPREF9260_RS01055, HMPREF9260_RS01695, HMPREF9260_RS04205, HMPREF9260_RS01095, HMPREF9260_RS07890, HMPREF9260_RS01700, HMPREF9260_RS01135, HMPREF9260_RS06825, HMPREF9260_RS03905, HMPREF9260_RS07870, HMPREF9260_RS01740, HMPREF9260_RS00985, HMPREF9260_RS07865, HMPREF9260_RS08600, HMPREF9260_RS03330, HMPREF9260_RS07900, HMPREF9260_RS07580, HMPREF9260_RS02005, HMPREF9260_RS00495, HMPREF9260_RS07345, HMPREF9260_RS04195, HMPREF9260_RS07370, HMPREF9260_RS02440, HMPREF9260_RS07785, HMPREF9260_RS02185, HMPREF9260_RS07430, HMPREF9260_RS03975, HMPREF9260_RS00925, HMPREF9260_RS07555, HMPREF9260_RS02390, HMPREF9260_RS07915, HMPREF9260_RS07480, HMPREF9260_RS07350, HMPREF9260_RS07365, HMPREF9260_RS03740, HMPREF9260_RS07355, HMPREF9260_RS02305, HMPREF9260_RS08365, HMPREF9260_RS07895, HMPREF9260_RS03895, HMPREF9260_RS07335, HMPREF9260_RS04185, HMPREF9260_RS07340, HMPREF9260_RS00810, HMPREF9260_RS07295, HMPREF9260_RS01170, HMPREF9260_RS07310, HMPREF9260_RS07410, HMPREF9260_RS07405, HMPREF9260_RS07305, HMPREF9260_RS00125, HMPREF9260_RS02345, HMPREF9260_RS07395, HMPREF9260_RS03860, HMPREF9260_RS08800, HMPREF9260_RS07470, HMPREF9260_RS04755, HMPREF9260_RS02435, HMPREF9260_RS07390, HMPREF9260_RS07380, HMPREF9260_RS00645, HMPREF9260_RS07755, HMPREF9260_RS08360, HMPREF9260_RS07420, HMPREF9260_RS07475, HMPREF9260_RS07360, HMPREF9260_RS07425, HMPREF9260_RS02670, HMPREF9260_RS02080, HMPREF9260_RS07975, HMPREF9260_RS01995, HMPREF9260_RS07765, HMPREF9260_RS07400, HMPREF9260_RS08080, HMPREF9260_RS02040, HMPREF9260_RS07415, HMPREF9260_RS00890, HMPREF9260_RS07435, HMPREF9260_RS07860, HMPREF9260_RS01985, HMPREF9260_RS07385, HMPREF9260_RS07495, HMPREF9260_RS07760, HMPREF9260_RS07315, HMPREF9260_RS02675, HMPREF9260_RS01925, HMPREF9260_RS00850, HMPREF9260_RS04190, HMPREF9260_RS07375, HMPREF9260_RS07905, HMPREF9260_RS03855, HMPREF9260_RS02100, HMPREF9260_RS02310, HMPREF9260_RS07545, HMPREF9260_RS01155, HMPREF9260_RS04760, HMPREF9260_RS02085, HMPREF9260_RS07300, HMPREF9260_RS08230, HMPREF9260_RS01880, HMPREF9260_RS07720, HMPREF9260_RS07725, HMPREF9260_RS01220, HMPREF9260_RS08235, HMPREF9260_RS00980, HMPREF9260_RS07855